L-methionine biosynthesis via de novo pathway in Motilimonas pumila

Class: Amino-acid biosynthesis. Proteins placed by automatic annotation (unreviewed entries).

Sub-pathway: L-homoserine from L-aspartate
Step 1 of 3: aspartate kinase (EC 2.7.2.4). Genes: D1Z90_02255 (A0A418YKS7)
  L-aspartate + ATP = 4-phospho-L-aspartate + ADP [RHEA:23776]
Step 1 of 3: aspartate kinase (EC 2.7.2.4); homoserine dehydrogenase (EC 1.1.1.3). Genes: D1Z90_04755 (A0A418YHV1), D1Z90_00990 (A0A418YKI2)
  L-aspartate + ATP = 4-phospho-L-aspartate + ADP [RHEA:23776]
  L-homoserine + NAD(+) = L-aspartate 4-semialdehyde + NADH + H(+) [RHEA:15757]
  L-homoserine + NADP(+) = L-aspartate 4-semialdehyde + NADPH + H(+) [RHEA:15761]
Step 2 of 3: aspartate-semialdehyde dehydrogenase (EC 1.2.1.11). Genes: asd (D1Z90_09865, A0A418YET3), asd (D1Z90_03485, A0A418YIS7)
  L-aspartate 4-semialdehyde + phosphate + NADP(+) = 4-phospho-L-aspartate + NADPH + H(+) [RHEA:24284]

Sub-pathway: L-methionine from L-homocysteine (MetE route)
Step 1 of 1: 5-methyltetrahydropteroyltriglutamate--homocysteine S-methyltransferase (EC 2.1.1.14). Genes: metE (D1Z90_12370, A0A418YDP6)
  5-methyltetrahydropteroyltri-L-glutamate + L-homocysteine = tetrahydropteroyltri-L-glutamate + L-methionine [RHEA:21196]

Sub-pathway: L-methionine from L-homocysteine (MetH route)
Step 1 of 1: methionine synthase (EC 2.1.1.13). Genes: D1Z90_02690 (A0A418YIR2)
  (6S)-5-methyl-5,6,7,8-tetrahydrofolate + L-homocysteine = (6S)-5,6,7,8-tetrahydrofolate + L-methionine [RHEA:11172]

Sub-pathway: O-succinyl-L-homoserine from L-homoserine
Step 1 of 1: homoserine O-succinyltransferase (EC 2.3.1.46). Genes: metAS (D1Z90_02685, A0A418YIC2)
  L-homoserine + succinyl-CoA = O-succinyl-L-homoserine + CoA [RHEA:22008]
